Path2Models BMID000000141780: Starch and sucrose metabolism
Organism: Botryotinia fuckeliana (strain B05.10)
30 reactions and 53 genes.
The model assigns no subsystems; reactions are grouped by the KEGG pathway of their KEGG reaction, so a group may be only a fragment of its pathway. Arrows are two-way because the pipeline did not curate directions.

1. alpha-D-Glucose 6-phosphate ketol-isomerase (MNXR35757_i), EC 5.3.1.9
   beta-D-fructofuranose 6-phosphate(2-) <=> alpha-D-glucose 6-phosphate(2-)  (intracellular)
   Genes: Bcpgi1 [BC1G_15108]
   KEGG R02740

2. alpha-D-Glucose 1-phosphate 1,6-phosphomutase (MNXR34277_i), EC 5.4.2.10, 5.4.2.2, 5.4.2.5, 5.4.2.6, 5.4.2.8
   alpha-D-glucose 6-phosphate(2-) <=> alpha-D-glucose 1-phosphate(2-)  (intracellular)
   Genes: BCIN_11g02490 [BC1G_04759]
   KEGG R00959

3. UTP:alpha-D-glucose-1-phosphate uridylyltransferase (MNXR37123_i), EC 2.7.7.9
   H(+) + diphosphate(3-) + UDP-D-glucose(2-) <=> H(+) + UTP (3-) + alpha-D-glucose 1-phosphate(2-)  (intracellular)
   Genes: Bcugp1 [BC1G_10557]
   KEGG R00289

4. 1,4-alpha-D-Glucan:orthophosphate alpha-D-glucosyltransferase (MNXR59323_i), EC 2.4.1.1
   linear maltodextrin + alpha-D-glucose 1-phosphate(2-) <=> starch + phosphate  (intracellular)
   Genes: Bcgph1 [BC1G_03007]
   KEGG R02111, R06185

5. Dextrin 6-alpha-D-glucanohydrolase (MNXR59321_i), EC 3.2.1.33
   linear maltodextrin + alpha-D-glucose <=> starch + H2O  (intracellular)
   Genes: Bcgdb1 [BC1G_05278]
   KEGG R02109, R06158

6. 1,4-alpha-D-Glucan:1,4-alpha-D-glucan 6-alpha-D-(1,4-alpha-D-glucano)-transferase (MNXR59322_i), EC 2.4.1.18
   linear maltodextrin <=> starch  (intracellular)
   Genes: BC1G_11963
   KEGG R02110, R06186

7. 1,4-alpha-D-Glucan glucanohydrolase (MNXR14946_i), EC 3.2.1.1
   starch <=> starch + H2O  (intracellular)
   Genes: BCIN_03g05800 [BC1G_00910] or BCIN_03g00540 [BC1G_02158] or BCIN_02g01420 [BC1G_02623] or BCIN_04g06250 [BC1G_03893] or BCIN_08g02130 [BC1G_07820]
   KEGG R02108, R06209

8. 1,4-alpha-D-Glucan glucohydrolase (MNXR14893_i), EC 3.2.1.10, 3.2.1.3
   starch + H2O <=> starch + alpha-D-glucose  (intracellular)
   Genes: BCIN_04g04190 [BC1G_04151] or BCIN_12g03390 [BC1G_08755]
   KEGG R01790, R01791

9. ATP:alpha-D-glucose 6-phosphotransferase (MNXR14890_i), EC 2.7.1.1, 2.7.1.2
   H(+) + alpha-D-glucose 6-phosphate(2-) + ADP <=> ATP + alpha-D-glucose  (intracellular)
   Genes: BCIN_01g09990 [BC1G_05322] or Bchxk [BC1G_12086] or Bcglk [BC1G_12178]
   KEGG R01786

10. sucrose alpha-glucohydrolase (MNXR11052_i), EC 3.2.1.20, 3.2.1.21, 3.2.1.22, 3.2.1.26, 3.2.1.48
   sucrose + H2O <=> beta-D-fructofuranose + alpha-D-glucose  (intracellular)
   Genes: BCIN_14g00650 [BC1G_11115] or BCIN_11g06440 [BC1G_12859] or BCIN_10g05710 [BC1G_10247]
   KEGG R00802, R06088

11. D-Glucoside glucohydrolase (MNXR59493_i), EC 3.2.1.21
   H2O + D-glucoside <=> a primary alcohol + alpha-D-glucose  (intracellular)
   Genes: BCIN_06g04840 [BC1G_02364] or BCIN_10g02650 [BC1G_04691] or BCIN_09g02640 [BC1G_07110] or BCIN_09g06990 [BC1G_07622] or BCIN_09g04850 [BC1G_09832] or BCIN_10g05590 [BC1G_10221] or BCIN_14g00480 [BC1G_13346] or BCIN_15g02440 [BC1G_14164] or BCIN_05g07270 [BC1G_15676]
   KEGG R03527

12. maltose glucohydrolase (MNXR14508_i), EC 3.2.1.20
   maltose + H2O <=> 2 alpha-D-glucose  (intracellular)
   Genes: BCIN_14g00650 [BC1G_11115] or BCIN_11g06440 [BC1G_12859] or Bcgdb1 [BC1G_05278]
   KEGG R00028, R06084

13. 1,4-alpha-D-Glucan glucohydrolase (MNXR15241_i), EC 3.2.1.58
   H2O + 1,3-beta-D-Glucan <=> 1,3-beta-D-Glucan + alpha-D-glucose  (intracellular)
   Genes: BCIN_06g00680 [BC1G_01033] or BCIN_05g03390 [BC1G_01483] or BCIN_07g02730 [BC1G_02731] or BCIN_11g01370 [BC1G_03983] or Bcbgl2 [BC1G_08370] or BCIN_05g01660 [BC1G_12478] or BCIN_13g03010 [BC1G_14089]
   KEGG R03115, R06078

14. UDP-glucose:glycogen 4-alpha-D-glucosyltransferase (MNXR59446_i), EC 2.4.1.34
   UDP + 1,3-beta-D-Glucan <=> 1,3-beta-D-Glucan + UDP-D-glucose(2-)  (intracellular)
   Genes: BCIN_02g06930 [BC1G_14034]
   KEGG R03118, R06020

15. UDP-glucose:NAD+ 6-oxidoreductase (MNXR24865_i), EC 1.1.1.22
   H2O + UDP-D-glucose(2-) + 2 NAD(+) <=> 3 H(+) + 2 NADH(2-) + UDP-alpha-D-glucuronate(3-)  (intracellular)
   Genes: BCIN_12g01170 [BC1G_03453]
   KEGG R00286

16. UDPglucose:D-glucose-6-phosphate 1-alpha-D-glucosyltransferase (MNXR59394_i), EC 2.4.1.15
   H(+) + UDP + alpha,alpha-trehalose 6-phosphate(2-) <=> alpha-D-glucose 6-phosphate(2-) + UDP-D-glucose(2-)  (intracellular)
   Genes: Bctps2 [BC1G_05466] or BCIN_01g09100 [BC1G_08269] or Bctps1 [BC1G_13944]
   KEGG R02737, R06226

17. Sucrose 6-phosphate fructohydrolase (MNXR57585_i), EC 3.2.1.26, 3.2.1.-
   H2O + Sucrose 6-phosphate <=> beta-D-fructofuranose + alpha-D-glucose 6-phosphate(2-)  (intracellular)
   Genes: BCIN_10g05710 [BC1G_10247]
   KEGG R03921

18. alpha-D-Glucose 6-phosphate phosphohydrolase (MNXR14892_i), EC 3.1.3.9
   H2O + alpha-D-glucose 6-phosphate(2-) <=> phosphate + alpha-D-glucose  (intracellular)
   Genes: BCIN_01g09990 [BC1G_05322] or Bchxk [BC1G_12086] or Bcglk [BC1G_12178]
   KEGG R01788

19. ATP:D-fructose 6-phosphotransferase (MNXR35952_i), EC 2.7.1.1, 2.7.1.4
   H(+) + ADP + beta-D-fructofuranose 6-phosphate(2-) <=> beta-D-fructofuranose + ATP  (intracellular)
   Genes: BCIN_01g09990 [BC1G_05322] or Bchxk [BC1G_12086] or Bcglk [BC1G_12178]
   KEGG R00760, R00867

20. UDP-glucose:glycogen 4-alpha-D-glucosyltransferase (MNXR59130_i), EC 2.4.1.11
   UDP + linear maltodextrin <=> UDP-D-glucose(2-) + linear maltodextrin  (intracellular)
   Genes: BCIN_15g02270 [BC1G_11987]
   KEGG R00292, R06051

21. 1,4-alpha-D-Glucan:1,4-alpha-D-glucan 4-alpha-D-glycosyltransferase (MNXR59801_i), EC 2.4.1.25
   maltose <=> D-glucopyranose + linear maltodextrin  (intracellular)
   Genes: Bcgdb1 [BC1G_05278] or BCIN_14g00650 [BC1G_11115] or BCIN_11g06440 [BC1G_12859]
   KEGG R05196, R06069

22. alpha,alpha-trehalose glucohydrolase (MNXR5123_i), EC 3.2.1.28
   alpha,alpha-trehalose + H2O <=> 2 D-glucopyranose  (intracellular)
   Genes: Bctre1 [BC1G_13617]
   KEGG R00010, R06103

23. Pectin pectylhydrolase (MNXR35715_i), EC 3.1.1.11
   H2O + a pectin <=> methanol + Pectate  (intracellular)
   Genes: Bcpme2 [BC1G_00617] or BCIN_01g11150 [BC1G_11910]
   KEGG R02362, R06250

24. Poly(1,4-alpha-D-galacturonate) galacturonohydrolase (MNXR59302_i), EC 3.2.1.15, 3.2.1.67
   H2O + Pectate <=> alpha-D-galacturonate + Pectate  (intracellular)
   Genes: Bcpg5 [BC1G_00230] or Bcpg4 [BC1G_02003] or BcPG3 [BC1G_04246] or Bcpg6 [BC1G_08033] or Bcpg1 [BC1G_11143]
   KEGG R01982, R04320

25. Trehalose-6-phosphate phosphohydrolase (MNXR5121_i), EC 3.1.3.12
   H2O + alpha,alpha-trehalose 6-phosphate(2-) <=> alpha,alpha-trehalose + phosphate  (intracellular)
   Genes: Bctps2 [BC1G_05466]
   KEGG R02778, R06228

26. 1,4-beta-D-Glucan glucohydrolase (MNXR35780_i), EC 3.2.1.21
   H2O + Cellulose <=> beta-D-glucose + Cellulose  (intracellular)
   Genes: BCIN_06g04840 [BC1G_02364] or BCIN_10g02650 [BC1G_04691] or BCIN_09g02640 [BC1G_07110] or BCIN_09g06990 [BC1G_07622] or BCIN_09g04850 [BC1G_09832] or BCIN_10g05590 [BC1G_10221] or BCIN_14g00480 [BC1G_13346] or BCIN_15g02440 [BC1G_14164] or BCIN_05g07270 [BC1G_15676]
   KEGG R02887, R06077

27. cellobiose glucohydrolase (MNXR14507_i), EC 3.2.1.21
   H2O + cellobiose <=> 2 beta-D-glucose  (intracellular)
   Genes: BCIN_06g04840 [BC1G_02364] or BCIN_10g02650 [BC1G_04691] or BCIN_09g02640 [BC1G_07110] or BCIN_09g06990 [BC1G_07622] or BCIN_09g04850 [BC1G_09832] or BCIN_10g05590 [BC1G_10221] or BCIN_14g00480 [BC1G_13346] or BCIN_15g02440 [BC1G_14164] or BCIN_05g07270 [BC1G_15676]
   KEGG R00026

28. 1,4-(1,3;1,4)-beta-D-Glucan 4-glucanohydrolase (MNXR35779_i), EC 3.2.1.4, 3.2.1.91
   H2O + Cellulose <=> cellobiose + Cellulose  (intracellular)
   Genes: Bccel5A [BC1G_00642] or BCIN_08g02110 [BC1G_07822]
   KEGG R02886

29. D-xylose xylohydrolase (MNXR14817_i), EC 3.2.1.37
   H2O + 1,4-beta-D-Xylan <=> D-xylose + 1,4-beta-D-Xylan  (intracellular)
   Genes: BCIN_02g00420 [BC1G_05538]
   KEGG R01433, R06203

30. 2,6-beta-D-Fructan fructanohydrolase (MNXR36197_i), EC 3.2.1.65
   H2O + Levan <=> Levan  (intracellular)
   Genes: BCIN_16g05200 [BC1G_16010]
   KEGG R05624, R06206

Genes: Bcpgi1, BCIN_11g02490, BCIN_01g09990, Bchxk, Bcglk, Bcpg5, Bcpg4, BcPG3, Bcpg6, Bcpg1, Bcugp1, BCIN_12g01170, Bcpme2, BCIN_01g11150, BCIN_06g04840, BCIN_10g02650, BCIN_09g02640, BCIN_09g06990, BCIN_09g04850, BCIN_10g05590, BCIN_14g00480, BCIN_15g02440, BCIN_05g07270, BCIN_02g00420, BCIN_10g05710, BCIN_14g00650, BCIN_11g06440, Bccel5A, BCIN_08g02110, BCIN_02g06930, Bctps2, BCIN_01g09100, Bctps1, BCIN_15g02270, Bcgdb1, BC1G_11963, Bctre1, BCIN_03g05800, BCIN_03g00540, BCIN_02g01420, BCIN_04g06250, BCIN_08g02130, BCIN_04g04190, BCIN_12g03390, Bcgph1, BCIN_06g00680, BCIN_05g03390, BCIN_07g02730, BCIN_11g01370, Bcbgl2, BCIN_05g01660, BCIN_13g03010, BCIN_16g05200